Galactose metabolism in Pedobacter cryoconitis

Class: Carbohydrate metabolism. Proteins placed by automatic annotation (unreviewed entries).

Member: galactokinase (EC 2.7.1.6). Genes: galK (AY601_1396, A0A127VAD7)
  alpha-D-galactose + ATP = alpha-D-galactose 1-phosphate + ADP + H(+) [RHEA:13553]
Member: UDP-glucose 4-epimerase (EC 5.1.3.2). Genes: AY601_5080 (A0A127VKT5)
  UDP-alpha-D-glucose = UDP-alpha-D-galactose [RHEA:22168]
